β-alanine biosynthesis II

Organism: Salvia miltiorrhiza Bunge
Source: RedsageCyc enzyme list, placed on PMN pathways by enzyme name (computationally predicted pathway/genome database)

Reaction steps:
1. coenzyme A + propanoate + ATP => propanoyl-CoA + diphosphate + AMP (EC 6.2.1.17; PROPIONATE--COA-LIGASE-RXN)
   enzyme: propanoate:CoA ligase (AMP-forming), encoded by SMIL_00005734
2. propanoyl-CoA + an oxidized electron-transfer flavoprotein + H+ => acryloyl-CoA + a reduced electron-transfer flavoprotein (EC 1.3.8.1; PROPCOASYN-RXN)
   no enzyme is linked to this step in the database
3. acryloyl-CoA + H2O <=> 3-hydroxypropanoyl-CoA (EC 4.2.1.116; RXN-6383)
   no enzyme is linked to this step in the database
4. 3-hydroxypropanoyl-CoA + H2O => H+ + 3-hydroxypropanoate + coenzyme A (EC 3.1.2.4; RXN-6384)
   no enzyme is linked to this step in the database
5. 3-hydroxypropanoate + NAD+ => 3-oxopropanoate + NADH + H+ (EC 1.1.1.59; 3-HYDROXYPROPIONATE-DEHYDROGENASE-RXN)
   no enzyme is linked to this step in the database
6. 3-oxopropanoate + L-alanine => β-alanine + pyruvate (EC 2.6.1.18; 2.6.1.18-RXN)
   no enzyme is linked to this step in the database

Genes (1): SMIL_00005734

Identifier: PWY-3941
Synonyms: β-alanine biosynthesis from proprionate
Pathway class: β Alanine Biosynthesis
Evidence in the reference record: curator inference

Summary (from the reference record of this pathway):
General information: The existence of a biosynthetic pathway from propionate leading to the formation of β-alanine has been shown to exist in bacteria and plants [PMID 13905315]. In several plants, the synthesis of β-alanine from propionate has been shown by radiotracer ([14C]-propionate) experiments [PMID 13905315]. The exact intermediate steps of the biosynthesis are uncertain and almost no enzyme information is available for this pathway at the time of this review.
